Pyruvate metabolism in Kordiimonas lipolytica M41
Subsystem of EMBL GEMs Kordiimonas lipolytica M41, a genome-scale metabolic model of Kordiimonas lipolytica M41. It holds 10 reactions and 11 genes.
The model file names no subsystems; reactions are grouped by the subsystem or pathway that their identifiers have in BiGG, VMH, KEGG or MetaCyc, so a group may be only a fragment of its pathway.

reaction | equation | compartment | EC | gene rule | PMID
Acetate kinase | Acetate + ATP <-> Acetyl phosphate + ADP | cytosol | 2.7.2.15 | WP_082719984.1 | -
Acetyl-CoA synthetase | Acetate + ATP + CoA -> Acetyl-CoA + AMP + Diphosphate | cytosol | 6.2.1.1 | WP_068147072.1 or WP_082719877.1 | -
Acetaldehyde dehydrogenase (acetylating) | Acetaldehyde + CoA + NAD+ <-> Acetyl-CoA + H+ + NADH | cytosol | 1.2.1.10 | WP_068151513.1 | -
Acetaldehyde dehydrogenase | Acetyl-CoA + 2 H+ + 2 NADH -> CoA + Ethanol + 2 NAD+ | cytosol | - | WP_068151513.1 | -
Alcohol dehydrogenase (ethanol) | Ethanol + NAD+ <-> Acetaldehyde + H+ + NADH | cytosol | 1.1.1.71 | WP_068145379.1 or WP_068147420.1 or WP_068151540.1 or WP_068151798.1 | -
Alcohol dehydrogenase  reverse rxn  acetaldehyde   ethanol | Acetaldehyde + H+ + NADH -> Ethanol + NAD+ | cytosol | 1.1.1.71 | WP_068145379.1 or WP_068151513.1 or WP_068151540.1 or WP_068151798.1 | -
Lactate racemase | L-Lactate <-> D-Lactate | cytosol | 5.1.2.1 | - | -
D-Lactaldehyde NAD+ oxidoreductase (glutathione-formylating) | Reduced glutathione + D-Lactaldehyde + NAD+ <-> H+ + (R)-S-Lactoylglutathione + NADH | cytosol | - | WP_068147420.1 | -
Sodium transport out via ABC system | ATP [cytosol] + H2O [cytosol] + Sodium [cytosol] -> ADP [cytosol] + H+ [cytosol] + Phosphate [cytosol] + Sodium [extracellular space] | several | 3.6.3.15, 3.6.3.7 | WP_068145293.1 and WP_068145295.1 | -
Oxaloacetate decarboxylase | H+ + Oxaloacetate -> CO2 + Pyruvate | cytosol | 4.1.1.3 | WP_068146481.1 | -